Organism: Ovis aries

Ligands in cell-cell communication lists:
- TOR2A: listed by ConnectomeDB2025; inferred from the human pair; PMID 30552345

Receptor: ATP5F1B